Protoheme biosynthesis in Ruegeria intermedia

Class: Porphyrin-containing compound metabolism. Proteins placed by automatic annotation (unreviewed entries).

Sub-pathway: protoheme from protoporphyrin-IX
Step 1 of 1: protoporphyrin ferrochelatase (EC 4.98.1.1); coproporphyrin ferrochelatase (EC 4.99.1.9). Genes: hemH (SAMN05444279_11294, A0A1M4XPD4)
  heme b + 2 H(+) = protoporphyrin IX + Fe(2+) [RHEA:22584]
  Fe-coproporphyrin III + 2 H(+) = coproporphyrin III + Fe(2+) [RHEA:49572]
